Pyridoxal 5'-phosphate salvage in Variovorax gossypii

Class: Cofactor metabolism. Proteins placed by automatic annotation (unreviewed entries).

Sub-pathway: pyridoxal 5'-phosphate from pyridoxine 5'-phosphate
Step 1 of 1: pyridoxal 5'-phosphate synthase (EC 1.4.3.5). Genes: pdxH (EJP69_25845, A0A431TF01)
  pyridoxine 5'-phosphate + O2 = pyridoxal 5'-phosphate + H2O2 [RHEA:15149]
  pyridoxamine 5'-phosphate + O2 + H2O = pyridoxal 5'-phosphate + H2O2 + NH4(+) [RHEA:15817]
